# Bacterial chemotaxis - Yersinia pseudotuberculosis IP 31758 (serotype O:1b)
KEGG pathway ypi02030
Organism: Yersinia pseudotuberculosis IP 31758 (serotype O:1b) (Prokaryotes > Bacteria > Enterobacteria > Yersinia)
Projected from a reference pathway through KEGG orthologs, so not all of it need apply to this organism.
Class: Cellular Processes > Cell motility

[Interactions and regulation (reference wiring, genes placed by orthology)]
* Key: -> activation, -| inhibition, => induced expression, =| repressed expression, --- binding, -+- dissociation, ..> indirect effect, -/- lost interaction, ... state change.
* cheA -> cheY; cheB (phosphorylation)
* cheB -> tsr group (tsr, tar, YpsIP31758_1492 [mcp], YpsIP31758_2753 [mcp], YpsIP31758_4122 [tar], YpsIP31758_1631 [trg], YpsIP31758_1643 [tap]); YpsIP31758_1618 [aer] (demethylation, inhibition)
* YpsIP31758_1618 [aer] -> the complex of cheW + cheA
* tsr group -> the complex of cheW + cheA
* cheY ..> the complex of fliN2/fliN1 + fliM/YpsIP31758_0628 [fliM] + fliG2/fliG1
* the complex of fliN2/fliN1 + fliM/YpsIP31758_0628 [fliM] + fliG2/fliG1 ..> the complex of motA2/motA1 + motB2/motB1
* cheR -> tsr group; YpsIP31758_1618 [aer] (methylation, inhibition)
* cheZ -| cheY (dephosphorylation)
* fliN2/fliN1 -| cheY (dephosphorylation)
* Maltose -> malE2
* malE2 -> YpsIP31758_4122 [tar]
* YpsIP31758_4122 [tar] -> the complex of cheW + cheA
* D-Ribose -> rbsB2/rbsB6/YpsIP31758_0812 [rbsB]
* rbsB2/rbsB6/YpsIP31758_0812 [rbsB] -> YpsIP31758_1631 [trg]
* YpsIP31758_1631 [trg] -> the complex of cheW + cheA
* D-Galactose -> mglB
* mglB -> YpsIP31758_1631 [trg]
* Dipeptide -> dppA
* dppA -> YpsIP31758_1643 [tap]
* YpsIP31758_1643 [tap] -> the complex of cheW + cheA
* Serine -> tsr/tar
* tsr/tar -> the complex of cheW + cheA
* L-Aspartate -> YpsIP31758_4122 [tar]

[Genes]
* YpsIP31758_1492: methyl-accepting chemotaxis transducer/sensory box protein [K03406]
* YpsIP31758_2753: methyl-accepting chemotaxis protein [K03406]
* tsr (YpsIP31758_0967): methyl-accepting chemotaxis protein [K05874]
* tar (YpsIP31758_1642): methyl-accepting chemotaxis protein [K05874]
* YpsIP31758_4122: methyl-accepting chemotaxis protein [K05875]
* YpsIP31758_1631: methyl-accepting chemotaxis protein [K05876]
* YpsIP31758_1643: methyl-accepting chemotaxis protein [K05877]
* YpsIP31758_1618: methyl-accepting chemotaxis protein [K03776]
* malE2 (YpsIP31758_0306): maltose ABC transporter, periplasmic maltose-binding protein [K10108]
* YpsIP31758_0812: sugar ABC transporter, periplasmic sugar-binding protein [K10439]
* rbsB2 (YpsIP31758_1507): ribose ABC transporter, periplasmic ribose-binding protein [K10439]
* rbsB6 (YpsIP31758_4028): ribose ABC transporter, periplasmic ribose-binding protein [K10439]
* mglB (YpsIP31758_2467): galactose ABC transporter, periplasmic galactose-binding protein [K10540]
* dppA (YpsIP31758_4075): dipeptide ABC transporter, periplasmic dipeptide-binding protein [K12368]
* cheA (YpsIP31758_1638): chemotaxis protein CheA [K03407; EC 2.7.13.3]
* cheW (YpsIP31758_1639): chemotaxis protein CheW [K03408]
* cheY (YpsIP31758_1646): chemotaxis protein CheY [K03413]
* cheZ (YpsIP31758_1647): chemotaxis protein CheZ [K03414]
* cheB (YpsIP31758_1645): chemotaxis response regulator protein-glutamate methylesterase [K03412; EC 3.1.1.61, 3.5.1.44]
* cheR (YpsIP31758_1644): chemotaxis protein methyltransferase [K00575; EC 2.1.1.80]
* fliG2 (YpsIP31758_0632): flagellar motor switch protein FliG [K02410]
* fliG1 (YpsIP31758_2291): flagellar motor switch protein FliG [K02410]
* YpsIP31758_0628: lateral flagellar export/assembly protein [K02416]
* fliM (YpsIP31758_2299): flagellar motor switch protein FliM [K02416]
* fliN2 (YpsIP31758_0627): flagellar motor switch protein FliN [K02417]
* fliN1 (YpsIP31758_2300): flagellar motor switch protein FliN [K02417]
* motA2 (YpsIP31758_0661): chemotaxis protein MotA [K02556]
* motA1 (YpsIP31758_1636): chemotaxis protein motA [K02556]
* motB2 (YpsIP31758_0662): flagellar motor protein B [K02557]
* motB1 (YpsIP31758_1637): chemotaxis MotB protein [K02557]
